DNA replication in Morganella psychrotolerans

Class: Genetic information processing. Proteins placed by automatic annotation (unreviewed entries).

Member: ribonucleoside-diphosphate reductase (EC 1.17.4.1). Genes: AYY18_04400 (A0A1B8HEJ8), AYY18_16195 (A0A1B8HRK2), AYY18_16200 (A0A1B8HRM7)
  a 2'-deoxyribonucleoside 5'-diphosphate + [thioredoxin]-disulfide + H2O = a ribonucleoside 5'-diphosphate + [thioredoxin]-dithiol [RHEA:23252]
Other members. Genes: AYY18_04405 (A0A1B8HEG3)
